# Photosynthesis > calvin cycle > ribulose-1,5-bisphosphat carboxylase/oxygenase (RuBisCo) activity

Organism: Triticum aestivum
Source: MapMan bin assignment (PLAZA 5.0)

Photosynthesis > calvin cycle > ribulose-1,5-bisphosphat carboxylase/oxygenase (RuBisCo) activity > RuBisCo heterodimer (28):
LOC123043394, LOC123043396, LOC123043397, LOC123043398, LOC123043399, LOC123043401, LOC123051262, LOC123051263, LOC123051264, LOC123051266, LOC123051267, LOC123103336, LOC123103338, LOC123111524, LOC123111526, LOC123119056, LOC123120777, LOC123120782, LOC123123053, LOC123187222, LOC123187223, LOC123187224, LOC123187225, LOC123187226, LOC123187227,
LOC123187228, TraesCS2D03G0129200, TraesCS3B03G0446200

Photosynthesis > calvin cycle > ribulose-1,5-bisphosphat carboxylase/oxygenase (RuBisCo) activity > RuBisCo assembly (49):
- LOC123052358 (chaperonin-like RbcX protein 2, chloroplastic)
- LOC123146945 (ruBisCO large subunit-binding protein subunit beta, chloroplastic)
- LOC123087457 (ruBisCO large subunit-binding protein subunit alpha)
- LOC123119513 (rubisco accumulation factor 1, chloroplastic)
- LOC123123902 (ruBisCO large subunit-binding protein subunit alpha)
- LOC123189311 (ruBisCO large subunit-binding protein subunit beta, chloroplastic)
- LOC123157211 (20 kDa chaperonin, chloroplastic)
- LOC123181642 (10 kDa chaperonin 1, chloroplastic)
- LOC123138530 (20 kDa chaperonin, chloroplastic)
- LOC123147846 (protein BUNDLE SHEATH DEFECTIVE 2, chloroplastic)
- LOC123128637 (20 kDa chaperonin, chloroplastic)
- LOC123145770 (20 kDa chaperonin, chloroplastic)
- LOC123161590 (protein BUNDLE SHEATH DEFECTIVE 2, chloroplastic)
- LOC123044492 (chaperonin-like RbcX protein 2, chloroplastic)
- LOC123111984 (20 kDa chaperonin, chloroplastic)
- LOC123166916 (ruBisCO large subunit-binding protein subunit beta, chloroplastic)
- LOC123052022 (10 kDa chaperonin 1, chloroplastic)
- LOC123149355 (20 kDa chaperonin, chloroplastic)
- LOC123165380 (20 kDa chaperonin, chloroplastic)
- LOC123044329 (rubisco accumulation factor 1, chloroplastic)
- LOC123158959 (chaperonin-like RBCX protein 1, chloroplastic)
- LOC123154215 (chaperonin-like RBCX protein 1, chloroplastic)
- LOC123105550 (chaperonin-like RbcX protein 2, chloroplastic)
- LOC123088383 (ruBisCO large subunit-binding protein subunit beta, chloroplastic)
- LOC123045560 (ruBisCO large subunit-binding protein subunit beta, chloroplastic)
- LOC123142923 (ruBisCO large subunit-binding protein subunit beta, chloroplastic)
- LOC123104849 (ruBisCO large subunit-binding protein subunit alpha)
- TraesCS2D03G0714700
- LOC123128127 (10 kDa chaperonin 1, chloroplastic)
- LOC123130010 (ruBisCO large subunit-binding protein subunit beta, chloroplastic-like)
- LOC123093987 (probable pterin-4-alpha-carbinolamine dehydratase, chloroplastic)
- LOC123135384 (ruBisCO large subunit-binding protein subunit beta, chloroplastic)
- LOC123122656 (ruBisCO large subunit-binding protein subunit alpha)
- LOC123113127 (ruBisCO large subunit-binding protein subunit alpha)
- LOC123143086 (ruBisCO large subunit-binding protein subunit beta, chloroplastic)
- LOC123165923 (chaperonin-like RBCX protein 1, chloroplastic)
- LOC123106148 (probable pterin-4-alpha-carbinolamine dehydratase, chloroplastic)
- LOC123123362 (chaperonin-like RbcX protein 2, chloroplastic)
- TraesCS2A03G0414700
- LOC123131576 (ruBisCO large subunit-binding protein subunit beta, chloroplastic)
- LOC123133243 (ruBisCO large subunit-binding protein subunit beta, chloroplastic-like)
- LOC123121549 (20 kDa chaperonin, chloroplastic)
- LOC123135383 (ruBisCO large subunit-binding protein subunit beta, chloroplastic)
- LOC123180946 (rubisco accumulation factor 1, chloroplastic)
- LOC123114473 (ruBisCO large subunit-binding protein subunit alpha)
- LOC123113860 (chaperonin-like RbcX protein 2, chloroplastic)
- LOC123169427 (protein BUNDLE SHEATH DEFECTIVE 2, chloroplastic)
- LOC123051176 (ruBisCO large subunit-binding protein subunit alpha, chloroplastic-like)
- LOC123103765 (20 kDa chaperonin, chloroplastic)

Photosynthesis > calvin cycle > ribulose-1,5-bisphosphat carboxylase/oxygenase (RuBisCo) activity > RuBisCo regulation (17):
LOC123086288, LOC123091750, LOC123042998, LOC123091751, LOC123159518, LOC123103906, LOC123096736, LOC123166175, LOC123147773, LOC123121680, LOC100859952, LOC123086357, LOC123091686, LOC123180742, LOC123114815, LOC123117400, LOC542853

Identifier: 1.2.1
Parent bin: Photosynthesis > calvin cycle
Child terms with annotated genes: Photosynthesis > calvin cycle > ribulose-1,5-bisphosphat carboxylase/oxygenase (RuBisCo) activity > RuBisCo heterodimer (28); Photosynthesis > calvin cycle > ribulose-1,5-bisphosphat carboxylase/oxygenase (RuBisCo) activity > RuBisCo assembly (49); Photosynthesis > calvin cycle > ribulose-1,5-bisphosphat carboxylase/oxygenase (RuBisCo) activity > RuBisCo regulation (17)
